RNA processing > RNA surveillance > exosome complex > associated co-factor activities > SUPERKILLER (SKI) regulation complex > RNA helicase component SKI2
Marchantia polymorpha, MapMan bin assignment (PLAZA 5.0)

Identifier: 16.4.1.2.6.1
Parent bin: RNA processing > RNA surveillance > exosome complex > associated co-factor activities > SUPERKILLER (SKI) regulation complex

Genes assigned to this bin (1):
- Mapoly0005s0056
